Naphthalene degradation - Mucilaginibacter robiniae
KEGG pathway mrob00626
Organism: Mucilaginibacter robiniae (Prokaryotes > Bacteria > Bacteroidota > Mucilaginibacter)
Projected from a reference pathway through KEGG orthologs, so not all of it need apply to this organism.
Class: Metabolism > Xenobiotics biodegradation and metabolism

[Reactions]
  1-Hydroxymethylnaphthalene => 1-Naphthaldehyde. 1-Hydroxymethylnaphthalene + NAD+ <=> 1-Naphthaldehyde + NADH + H+ (R06917, EC 1.1.1.1). Catalysed by S-(hydroxymethyl)glutathione dehydrogenase / alcohol dehydrogenase: HH214_21010.
  (2-Naphthyl)methanol => 2-Naphthaldehyde. (2-Naphthyl)methanol + NAD+ <=> 2-Naphthaldehyde + NADH + H+ (R06927, EC 1.1.1.1). Catalysed by S-(hydroxymethyl)glutathione dehydrogenase / alcohol dehydrogenase: HH214_21010.
